Potri.002G176300 targets
Populus trichocarpa, PlantRegMap

Method: promoter scan with the factor's binding motif, no further support

Genes with the motif in their promoter (650):
Potri.001G004700, Potri.001G005400, Potri.001G013600, Potri.001G020800, Potri.001G032600, Potri.001G048200, Potri.001G052700, Potri.001G054300, Potri.001G056000, Potri.001G075100, Potri.001G078000, Potri.001G087300, Potri.001G087500, Potri.001G092600, Potri.001G110400, Potri.001G112700, Potri.001G115400, Potri.001G120100, Potri.001G120400, Potri.001G132800, Potri.001G136500, Potri.001G143400, Potri.001G144200, Potri.001G152500, Potri.001G168300,
Potri.001G182300, Potri.001G183300, Potri.001G208800, Potri.001G213700, Potri.001G214200, Potri.001G215100, Potri.001G215400, Potri.001G228300, Potri.001G239100, Potri.001G242100, Potri.001G245300, Potri.001G247700, Potri.001G262900, Potri.001G268100, Potri.001G269700, Potri.001G279400, Potri.001G281700, Potri.001G286200, Potri.001G304700, Potri.001G311100, Potri.001G330200, Potri.001G333300, Potri.001G361900, Potri.001G366500, Potri.001G382500,
Potri.001G385100, Potri.001G388000, Potri.001G411700, Potri.001G413500, Potri.001G413800, Potri.001G418000, Potri.001G425900, Potri.001G438600, Potri.001G459900, Potri.001G462100, Potri.001G463400, Potri.002G006200, Potri.002G008400, Potri.002G009700, Potri.002G013200, Potri.002G014300, Potri.002G026800, Potri.002G027300, Potri.002G047100, Potri.002G049300, Potri.002G049700, Potri.002G057500, Potri.002G062700, Potri.002G063000, Potri.002G067400,
Potri.002G080900, Potri.002G082600, Potri.002G086600, Potri.002G099000, Potri.002G107800, Potri.002G108100, Potri.002G112200, Potri.002G125800, Potri.002G126600, Potri.002G127400, Potri.002G137100, Potri.002G177700, Potri.002G185200, Potri.002G194200, Potri.002G195700, Potri.002G199900, Potri.002G210800, Potri.002G239800, Potri.002G240800, Potri.002G244500, Potri.003G001700, Potri.003G023200, Potri.003G026200, Potri.003G033900, Potri.003G037700,
Potri.003G043900, Potri.003G045000, Potri.003G062000, Potri.003G068100, Potri.003G069000, Potri.003G070600, Potri.003G077400, Potri.003G079700, Potri.003G098300, Potri.003G115500, Potri.003G117700, Potri.003G130600, Potri.003G137600, Potri.003G145100, Potri.003G145200, Potri.003G150200, Potri.003G154300, Potri.003G156800, Potri.003G169500, Potri.003G185600, Potri.003G186100, Potri.003G192100, Potri.003G192200, Potri.003G197200, Potri.003G200600,
Potri.003G201300, Potri.003G202300, Potri.003G208400, Potri.003G220200, Potri.003G220800, Potri.003G221600, Potri.004G003800, Potri.004G012100, Potri.004G017400, Potri.004G027900, Potri.004G028900, Potri.004G032200, Potri.004G032800, Potri.004G040400, Potri.004G042400, Potri.004G044400, Potri.004G046000, Potri.004G046500, Potri.004G065200, Potri.004G067400, Potri.004G071900, Potri.004G072600, Potri.004G072700, Potri.004G084900, Potri.004G094400,
Potri.004G106000, Potri.004G111800, Potri.004G120300, Potri.004G124000, Potri.004G130000, Potri.004G132000, Potri.004G135400, Potri.004G140800, Potri.004G142800, Potri.004G174200, Potri.004G174500, Potri.004G178800, Potri.004G192500, Potri.004G192800, Potri.004G193100, Potri.004G204000, Potri.004G208300, Potri.004G210100, Potri.004G218800, Potri.004G226400, Potri.004G229100, Potri.005G004200, Potri.005G005000, Potri.005G008600, Potri.005G021300,
Potri.005G022700, Potri.005G023500, Potri.005G027600, Potri.005G034000, Potri.005G040200, Potri.005G041300, Potri.005G051100, Potri.005G054400, Potri.005G057600, Potri.005G059400, Potri.005G060600, Potri.005G068000, Potri.005G070500, Potri.005G083900, Potri.005G084600, Potri.005G098200, Potri.005G109100, Potri.005G109900, Potri.005G117700, Potri.005G133900, Potri.005G136700, Potri.005G146200, Potri.005G159200, Potri.005G160900, Potri.005G167800,
Potri.005G169400, Potri.005G177300, Potri.005G179100, Potri.005G180000, Potri.005G184100, Potri.005G187300, Potri.005G192000, Potri.005G194800, Potri.005G204000, Potri.005G207100, Potri.005G212500, Potri.005G223400, Potri.005G234900, Potri.005G237700, Potri.005G241600, Potri.005G250500, Potri.005G255400, Potri.005G257100, Potri.006G021800, Potri.006G025300, Potri.006G026200, Potri.006G035400, Potri.006G036500, Potri.006G037500, Potri.006G044100,
Potri.006G044600, Potri.006G048600, Potri.006G060300, Potri.006G061500, Potri.006G061600, Potri.006G063700, Potri.006G068800, Potri.006G073000, Potri.006G074800, Potri.006G088000, Potri.006G103300, Potri.006G110700, Potri.006G111100, Potri.006G112200, Potri.006G122500, Potri.006G122900, Potri.006G126800, Potri.006G129000, Potri.006G129300, Potri.006G132300, Potri.006G141400, Potri.006G141800, Potri.006G142500, Potri.006G144900, Potri.006G150700,
Potri.006G165600, Potri.006G219100, Potri.006G224300, Potri.006G224800, Potri.006G226800, Potri.006G231800, Potri.006G234600, Potri.006G235000, Potri.006G244100, Potri.006G245900, Potri.006G250600, Potri.006G253800, Potri.006G261700, Potri.006G262100, Potri.006G267500, Potri.006G269500, Potri.006G270500, Potri.006G275700, Potri.006G278900, Potri.007G013300, Potri.007G047800, Potri.007G058300, Potri.007G063100, Potri.007G092700, Potri.007G100100,
Potri.007G109200, Potri.007G110000, Potri.007G110600, Potri.007G112100, Potri.007G114200, Potri.007G114400, Potri.007G114700, Potri.007G116600, Potri.007G117900, Potri.007G118000, Potri.007G136400, Potri.007G145800, Potri.008G000300, Potri.008G002700, Potri.008G003300, Potri.008G010400, Potri.008G025800, Potri.008G026500, Potri.008G026600, Potri.008G032700, Potri.008G043600, Potri.008G045400, Potri.008G049500, Potri.008G056700, Potri.008G056900,
Potri.008G061100, Potri.008G062100, Potri.008G062900, Potri.008G064500, Potri.008G076500, Potri.008G078500, Potri.008G086700, Potri.008G092800, Potri.008G097900, Potri.008G098400, Potri.008G113700, Potri.008G113900, Potri.008G116300, Potri.008G119400, Potri.008G120000, Potri.008G125500, Potri.008G149200, Potri.008G153800, Potri.008G154000, Potri.008G158500, Potri.008G160400, Potri.008G164000, Potri.008G165200, Potri.008G167100, Potri.008G169000,
Potri.008G187600, Potri.008G189900, Potri.008G190000, Potri.008G193800, Potri.008G198700, Potri.008G201800, Potri.008G205800, Potri.008G212800, Potri.008G220000, Potri.009G000900, Potri.009G002200, Potri.009G006200, Potri.009G029900, Potri.009G033200, Potri.009G033900, Potri.009G037300, Potri.009G038200, Potri.009G042500, Potri.009G052000, Potri.009G052800, Potri.009G068600, Potri.009G069200, Potri.009G079900, Potri.009G095700, Potri.009G104700,
Potri.009G109300, Potri.009G119600, Potri.009G120500, Potri.009G123500, Potri.009G124900, Potri.009G131600, Potri.009G136200, Potri.009G139200, Potri.009G140700, Potri.009G146000, Potri.009G151300, Potri.009G156300, Potri.009G159300, Potri.009G159400, Potri.009G161800, Potri.009G168800, Potri.010G023400, Potri.010G029600, Potri.010G037700, Potri.010G045500, Potri.010G064500, Potri.010G074000, Potri.010G079200, Potri.010G082900, Potri.010G085800,
Potri.010G103300, Potri.010G108000, Potri.010G109800, Potri.010G109900, Potri.010G110600, Potri.010G122500, Potri.010G133100, Potri.010G137300, Potri.010G138800, Potri.010G155700, Potri.010G155800, Potri.010G157200, Potri.010G163000, Potri.010G172200, Potri.010G174200, Potri.010G174800, Potri.010G174900, Potri.010G181300, Potri.010G181800, Potri.010G183300, Potri.010G184300, Potri.010G188500, Potri.010G194300, Potri.010G194400, Potri.010G195100,
Potri.010G196900, Potri.010G202900, Potri.010G208400, Potri.010G212600, Potri.010G216900, Potri.010G221000, Potri.010G222400, Potri.010G222500, Potri.010G227000, Potri.010G228100, Potri.010G229300, Potri.010G235400, Potri.010G243600, Potri.010G244900, Potri.010G245000, Potri.010G246900, Potri.011G000900, Potri.011G001600, Potri.011G003800, Potri.011G007400, Potri.011G017700, Potri.011G018700, Potri.011G028000, Potri.011G038700, Potri.011G041800,
Potri.011G043200, Potri.011G044200, Potri.011G046500, Potri.011G056900, Potri.011G077700, Potri.011G084300, Potri.011G087300, Potri.011G089800, Potri.011G091300, Potri.011G094800, Potri.011G109500, Potri.011G111600, Potri.011G114600, Potri.011G128000, Potri.011G129500, Potri.011G139600, Potri.011G144800, Potri.011G146000, Potri.011G154000, Potri.011G157000, Potri.011G159100, Potri.011G159200, Potri.011G159300, Potri.011G159400, Potri.011G160200,
Potri.011G160300, Potri.012G005800, Potri.012G007600, Potri.012G017100, Potri.012G034400, Potri.012G034500, Potri.012G042000, Potri.012G055300, Potri.012G065700, Potri.012G066600, Potri.012G083600, Potri.012G112500, Potri.012G112700, Potri.012G113100, Potri.012G113300, Potri.012G130500, Potri.012G130600, Potri.012G132500, Potri.012G137100, Potri.012G142500, Potri.013G000100, Potri.013G000800, Potri.013G002200, Potri.013G013100, Potri.013G014400,
Potri.013G014600, Potri.013G021500, Potri.013G022900, Potri.013G030200, Potri.013G035400, Potri.013G038500, Potri.013G041700, Potri.013G044700, Potri.013G059100, Potri.013G064900, Potri.013G065100, Potri.013G067600, Potri.013G090100, Potri.013G092700, Potri.013G118100, Potri.013G132600, Potri.013G142800, Potri.013G144400, Potri.013G146500, Potri.013G152700, Potri.013G152800, Potri.013G153600, Potri.014G016100, Potri.014G024100, Potri.014G040700,
Potri.014G044200, Potri.014G048900, Potri.014G052900, Potri.014G065900, Potri.014G074500, Potri.014G086100, Potri.014G086600, Potri.014G094900, Potri.014G095100, Potri.014G103800, Potri.014G104000, Potri.014G106300, Potri.014G110600, Potri.014G110700, Potri.014G119800, Potri.014G125000, Potri.014G125600, Potri.014G127500, Potri.014G132300, Potri.014G175100, Potri.014G175600, Potri.014G178600, Potri.014G178700, Potri.014G187900, Potri.014G196300,
Potri.014G197800, Potri.015G006300, Potri.015G010400, Potri.015G012900, Potri.015G045300, Potri.015G070100, Potri.015G071400, Potri.015G085500, Potri.015G090400, Potri.015G104100, Potri.015G120500, Potri.015G120600, Potri.015G120700, Potri.015G122800, Potri.015G123600, Potri.015G125900, Potri.015G127400, Potri.015G130900, Potri.015G144900, Potri.015G146800, Potri.016G000100, Potri.016G000700, Potri.016G003500, Potri.016G004700, Potri.016G004900,
Potri.016G006100, Potri.016G013800, Potri.016G023400, Potri.016G029200, Potri.016G035700, Potri.016G041600, Potri.016G061100, Potri.016G062100, Potri.016G063300, Potri.016G067100, Potri.016G069900, Potri.016G077600, Potri.016G104900, Potri.016G107200, Potri.016G111600, Potri.016G119300, Potri.016G120900, Potri.016G122600, Potri.016G123400, Potri.016G125400, Potri.016G127900, Potri.016G133800, Potri.017G006400, Potri.017G027000, Potri.017G034000,
Potri.017G034300, Potri.017G044800, Potri.017G053000, Potri.017G063900, Potri.017G069600, Potri.017G090300, Potri.017G091200, Potri.017G091300, Potri.017G095000, Potri.017G099000, Potri.017G102800, Potri.017G104100, Potri.017G114800, Potri.017G119600, Potri.017G121800, Potri.017G122200, Potri.017G122700, Potri.017G128700, Potri.017G131200, Potri.017G138300, Potri.017G142400, Potri.017G154200, Potri.018G000500, Potri.018G012900, Potri.018G013200,
Potri.018G017100, Potri.018G017800, Potri.018G032100, Potri.018G036900, Potri.018G049100, Potri.018G049700, Potri.018G053500, Potri.018G087700, Potri.018G088700, Potri.018G115800, Potri.018G119900, Potri.018G121000, Potri.018G122500, Potri.018G125400, Potri.018G126300, Potri.018G130500, Potri.018G131800, Potri.018G145200, Potri.019G008900, Potri.019G010700, Potri.019G014200, Potri.019G043600, Potri.019G044500, Potri.019G050000, Potri.019G057000,
Potri.019G057500, Potri.019G067100, Potri.019G067200, Potri.019G070000, Potri.019G084000, Potri.019G114100, Potri.019G129600, Potri.019G133600, Potri.T016200, Potri.T029000, Potri.T034300, Potri.T046600, Potri.T052000, Potri.T077300, Potri.T103000, Potri.T110600, Potri.T120000, Potri.T125000, Potri.T145500, Potri.T148600, Potri.T149200, Potri.T151200, Potri.T153100, Potri.T153300, Potri.T165600
